Organism: Actinidia chinensis
Source: MapMan bin assignment (PLAZA 5.0)

Transsulfuration pathway (2):
Actinidia26229, Actinidia26230

L-homocysteine S-methyltransferase activities (4):
Actinidia03939 Actinidia06202 Actinidia12896 Actinidia37801

S-methylmethionine cycle (9):
Actinidia21135, Actinidia24916, Actinidia25400, Actinidia01643, Actinidia25324, Actinidia13659, Actinidia00145, Actinidia11733, Actinidia08478

Salvage pathway (15):
Actinidia13022, Actinidia04512, Actinidia00406, Actinidia32087, Actinidia04513, Actinidia40120, Actinidia11087, Actinidia00586, Actinidia09690, Actinidia18769, Actinidia27843, Actinidia30232, Actinidia23496, Actinidia35245, Actinidia11088

MapMan bin: Amino acid metabolism > biosynthesis > aspartate family > aspartate-derived amino acids > methionine
Identifier: 4.1.2.2.6
Parent bin: Amino acid metabolism > biosynthesis > aspartate family > aspartate-derived amino acids
Child terms with annotated genes: Amino acid metabolism > biosynthesis > aspartate family > aspartate-derived amino acids > methionine > transsulfuration pathway (2); Amino acid metabolism > biosynthesis > aspartate family > aspartate-derived amino acids > methionine > L-homocysteine S-methyltransferase activities (4); Amino acid metabolism > biosynthesis > aspartate family > aspartate-derived amino acids > methionine > S-methylmethionine cycle (9); Amino acid metabolism > biosynthesis > aspartate family > aspartate-derived amino acids > methionine > salvage pathway (15)
